Organism: Zostera marina
Source: MapMan bin assignment (PLAZA 5.0)

Genes assigned to this bin (1):
- Zosma06g19690

MapMan bin: Cytoskeleton organisation > microfilament network > actin polymerisation > SCAR/WAVE ARP2/3-activating complex > component PIROGI
Identifier: 20.2.2.2.1
Parent bin: Cytoskeleton organisation > microfilament network > actin polymerisation > SCAR/WAVE ARP2/3-activating complex
